Tyrosine metabolism in Cyclobacterium halophilum IBRC M 10761
Subsystem of EMBL GEMs Cyclobacterium halophilum IBRC M 10761, a genome-scale metabolic model of Cyclobacterium halophilum IBRC M 10761. It holds 3 reactions and 2 genes.
The model file names no subsystems; reactions are grouped by the subsystem or pathway that their identifiers have in BiGG, VMH, KEGG or MetaCyc, so a group may be only a fragment of its pathway.

reaction | equation | compartment | EC | gene rule | PMID
4C2HM6SADH: 4 carboxy 2 hydroxymuconate 6 semialdehyde dehydrogenase | H2O + NAD+ + 2-Hydroxy-5-carboxymethylmuconate-Semialdehyde -> 2 H+ + NADH + 5-Carboxymethyl-2-hydroxymuconate | cytosol | 1.2.1.60 | - | -
HHDDI: 2-hydroxyhepta-2,4-diene-1,7-dioate isomerase | 2-Hydroxyhepta-2-4-dienedioate <-> 2-Oxohept-3-ene-1,7-dioate | cytosol | - | WP_092172550.1 | -
OHEDH: 2-oxo-hept-3-ene-1,7-dioate hydratase | H2O + 2-Oxohept-3-ene-1,7-dioate -> 2,4-Dihydroxyhept-2-enedioate | cytosol | 4.2.1.- | WP_092169936.1 | -